reductive TCA cycle II in Roseitalea porphyridii
Subsystem of Roseitalea-porphyridii (paromita98/RECONSTRUCTION-OF-GENOME-SCALE-METABOLIC-MODEL), a genome-scale metabolic model of Roseitalea porphyridii. It holds 24 reactions and 11 genes.

- NAD + L-Malate <-> H+ + NADH + Oxaloacetate in the cytosol. (S)-malate:NAD+ oxidoreductase (EC 1.1.1.37), encoded by NZ_CP036532_1_59208_60149.
- (3S)-Citryl-CoA <-> H+ + Acetyl-CoA + Oxaloacetate in the cytosol. (3S)-citryl-CoA oxaloacetate-lyase (acetyl-CoA-forming) (EC 4.1.3.34), no gene assigned.
- H+ + CO2 + Acetyl-CoA + 2 Reducedferredoxin <-> Pyruvate + CoA + 2 Oxidizedferredoxin in the cytosol. pyruvate ferredoxin oxidoreductase (EC 1.2.7.1, 1.2.7.2), no gene assigned.
- 2 H+ + Pyruvate + CoA + FMN -> CO2 + Acetyl-CoA + FMNH2 in the cytosol. PDH2 (EC 1.2.7.1, 1.2.7.2), no gene assigned.
- CoA + 2-Oxobutyrate + 2 Oxidizedferredoxin -> H+ + CO2 + Propionyl-CoA + 2 Reducedferredoxin in the cytosol. 2-oxobutanoate:ferredoxin 2-oxidoreductase (CoA-propionylating) (EC 1.2.7.1, 1.2.7.2), no gene assigned.
- H+ + CO2 + Succinyl-CoA + 2 Reducedferredoxin <-> 2-Oxoglutarate + CoA + 2 Oxidizedferredoxin in the cytosol. 2-oxoglutarate synthase (EC 1.2.7.3, 1.2.7.9), no gene assigned.
- ATP + 2-Oxoglutarate + H2CO3 -> Phosphate + H+ + ADP + Oxalosuccinate in the cytosol. rxn11735 (EC 6.4.1.7), encoded by NZ_CP036532_1_1557953_1556607 or NZ_CP036532_1_2064123_2062114 or NZ_CP036532_1_2095493_2093541 or NZ_CP036532_1_3469582_3473025.
- L-Malate <-> H2O + Fumarate in the cytosol. (S)-malate hydro-lyase (fumarate-forming) (EC 4.2.1.2), encoded by NZ_CP036532_1_2222464_2224083 or NZ_CP036532_1_480762_482141.
- Fumarate + Menaquinol 8 -> Succinate + Menaquinone 8 in the cytosol. fumarate reductase (EC 1.3.5.1), encoded by NZ_CP036532_1_3395748_3395062 or NZ_CP036532_1_3399577_3397775.
- ATP + CoA + Succinate <-> Phosphate + ADP + Succinyl-CoA in the cytosol. Succinate:CoA ligase (ADP-forming) (EC 6.2.1.5), encoded by NZ_CP036532_1_60803_61987 and NZ_CP036532_1_62009_62893.
- Succinate + Ubiquinone-8 -> Fumarate + Ubiquinol-8 in the cytosol. fumarate reductase complex (i.e. FRD, involved in anaerobic respiration, repressed in aerobic respiration) (EC 1.3.5.1), encoded by NZ_CP036532_1_3395748_3395062 or NZ_CP036532_1_3399577_3397775.
- Fumarate + 2-Demethylmenaquinol 8 -> Succinate + 2-Demethylmenaquinone 8 in the cytosol. fumarate reductase (EC 1.3.5.1), encoded by NZ_CP036532_1_3395748_3395062 or NZ_CP036532_1_3399577_3397775.
- Succinate + Ubiquinone-6 -> Fumarate + Ubiquinol-6 in the cytosol. Succinic dehydrogenase (EC 1.3.5.1), encoded by NZ_CP036532_1_3395748_3395062 or NZ_CP036532_1_3399577_3397775.
- Fumarate [cytosol] + mql7 [extracellular space] <-> Succinate [cytosol] + Menaquinone 7 [extracellular space]. succinate dehydrogenase (menaquinol 7:0 proton) (EC 1.3.5.1), encoded by NZ_CP036532_1_3395748_3395062 or NZ_CP036532_1_3399577_3397775.
- Fumarate [cytosol] + methymenaquinol 7 [extracellular space] -> Succinate [cytosol] + methylmenaquinone 7 [extracellular space]. succinate dehydrogenase (methylmenaquinol 7: 0proton) (EC 1.3.5.1), encoded by NZ_CP036532_1_3395748_3395062 or NZ_CP036532_1_3399577_3397775.
- H+ + ATP + CoA + Citrate -> Phosphate + ADP + (3S)-Citryl-CoA in the cytosol. Citrate:CoA ligase (ADP-forming) (EC 6.2.1.18), no gene assigned.
- Citrate <-> Isocitrate in the cytosol. citrate hydroxymutase (EC 4.2.1.3, 4.2.1.4), no gene assigned.
- Isocitrate <-> H2O + cis-Aconitate in the cytosol. isocitrate hydro-lyase (cis-aconitate-forming) (EC 4.2.1.3, 4.2.1.4), no gene assigned.
- Citrate <-> H2O + cis-Aconitate in the cytosol. citrate hydro-lyase (cis-aconitate-forming) (EC 4.2.1.3, 4.2.1.4), no gene assigned.
- D-threo-Isocitric acid <-> H2O + cis-Aconitate in the cytosol. isocitrate hydro-lyase (cis-aconitate-forming) (EC 4.2.1.3, 4.2.1.4), no gene assigned.
- D-erythro-Isocitric acid <-> H2O + cis-Aconitate in the cytosol. isocitrate hydro-lyase (cis-aconitate-forming) (EC 4.2.1.3, 4.2.1.4), no gene assigned.
- H+ + ATP + CoA + Itaconate <-> Phosphate + ADP + Itaconyl-CoA in the cytosol. Itaconate:CoA ligase (ADP-forming) (EC 6.2.1.5), encoded by NZ_CP036532_1_60803_61987 and NZ_CP036532_1_62009_62893.
- Citrate <-> D-threo-Isocitric acid in the cytosol. citrate hydroxymutase (EC 4.2.1.3, 4.2.1.4), no gene assigned.
- Citrate <-> D-erythro-Isocitric acid in the cytosol. citrate hydroxymutase (EC 4.2.1.3, 4.2.1.4), no gene assigned.

Genes: NZ_CP036532_1_59208_60149, NZ_CP036532_1_60803_61987, NZ_CP036532_1_62009_62893, NZ_CP036532_1_2222464_2224083, NZ_CP036532_1_480762_482141, NZ_CP036532_1_3395748_3395062, NZ_CP036532_1_3399577_3397775, NZ_CP036532_1_1557953_1556607, NZ_CP036532_1_2064123_2062114, NZ_CP036532_1_2095493_2093541, NZ_CP036532_1_3469582_3473025